Metabolic network rhea_MYCS2 of Mycolicibacterium smegmatis (strain ATCC 700084 / mc(2)155) (Mycobacterium smegmatis): one group of reactions.

- 3-carboxyethylcatechol 2,3-dioxygenase: (2Z,4E)-2-hydroxy-6-oxonona-2,4-dienedioate + H(+) <=> O2 + 3-(2,3-dihydroxyphenyl)propanoate [generic compartment 1]. Genes: MSMEG_4865
- 3-carboxyethylcatechol 2,3-dioxygenase: (2Z,4E,7E)-2-hydroxy-6-oxonona-2,4,7-trienedioate + H(+) <=> (2E)-3-(2,3-dihydroxyphenyl)prop-2-enoate + O2 [generic compartment 1]. Genes: MSMEG_4865

Group: Oxidoreductases: acting on single donors with incorporation of molecular oxygen (oxygenases). The oxygen incorporated need not be derived from O2 (EC 1.13)
